Organism: Pseudomonas fluorescens SBW25
Source: PFLU216595Cyc 22.5 (computationally predicted pathway/genome database)

Steps:
1. ATP + D-gluconate => H+ + D-gluconate 6-phosphate + ADP (EC 2.7.1.12)
   enzyme: hypothetical protein, encoded by PFLU_RS19500
   enzyme: gluconokinase, encoded by PFLU_RS23590

Genes (2): PFLU_RS19500, PFLU_RS23590

The pathway described above is: D-gluconate degradation

Identifier: GLUCONSUPER-PWY
Synonyms: gluconate utilization
Pathway class: Carboxylate Degradation
Linked pathways: D-gluconate 6-phosphate -> pentose phosphate pathway -> Entner-Doudoroff pathway I
Evidence: computational
